Glycine biosynthesis in Hymenobacter chitinivorans DSM 11115

Class: Amino-acid biosynthesis. Proteins placed by automatic annotation (unreviewed entries).

Sub-pathway: glycine from L-serine
Step 1 of 1: glycine hydroxymethyltransferase (EC 2.1.2.1). Genes: glyA (CLV45_3512, A0A2M9B4H8)
  (6R)-5,10-methylene-5,6,7,8-tetrahydrofolate + glycine + H2O = (6S)-5,6,7,8-tetrahydrofolate + L-serine [RHEA:15481]
